Starch and sucrose metabolism - Chitinophaga oryzae
KEGG pathway coy00500
Organism: Chitinophaga oryzae (Prokaryotes > Bacteria > Bacteroidota > Chitinophaga)
Projected from a reference pathway through KEGG orthologs, so not all of it need apply to this organism.
Class: Metabolism > Carbohydrate metabolism

[Trehalose biosynthesis, D-glucose-1P => trehalose (module M00565, partly present)]
1. D-Glucose 1-phosphate => ADP-glucose. ATP + D-Glucose 1-phosphate <=> Diphosphate + ADP-glucose (R00948, EC 2.7.7.27). Catalysed by glucose-1-phosphate adenylyltransferase: HF329_13870.
2. ADP-glucose => Amylose. ADP-glucose + Amylose <=> ADP + Amylose (R02421, EC 2.4.1.21). Catalysed by starch synthase: HF329_06870, HF329_13875.
3. Amylose => Starch. Reaction R02110. No gene is listed for this step.
4. Starch => Maltodextrin. Reaction R11261. No gene is listed for this step.
5. Maltodextrin <=> 1-alpha-D-[(1->4)-alpha-D-Glucosyl](n-1)-alpha-D-glucopyranoside (R01824, EC 5.4.99.15). Catalysed by (1->4)-alpha-D-glucan 1-alpha-D-glucosylmutase: treY (HF329_07530).
6. 1-alpha-D-[(1->4)-alpha-D-Glucosyl](n-1)-alpha-D-glucopyranoside => alpha,alpha-Trehalose. 1-alpha-D-[(1->4)-alpha-D-Glucosyl](n-1)-alpha-D-glucopyranoside + H2O <=> alpha,alpha-Trehalose + Maltodextrin (R11256, EC 3.2.1.141). Catalysed by maltooligosyltrehalose trehalohydrolase: HF329_07525.

[Further reactions]
  Starch => D-Glucose 1-phosphate. Starch + Orthophosphate <=> Amylose + D-Glucose 1-phosphate (R02111, EC 2.4.1.1). Catalysed by 4-alpha-glucanotransferase: HF329_32730.
  D-Glucose 1-phosphate <=> D-Glucose 6-phosphate (R08639, EC 5.4.2.2). Catalysed by phosphoglucomutase: HF329_01125.
  D-Glucose => D-Glucose 6-phosphate. ATP + D-Glucose <=> ADP + D-Glucose 6-phosphate (R00299, EC 2.7.1.2). Catalysed by glucokinase: glk (HF329_08840); glucokinase: HF329_00260, HF329_31645.
  D-Glucose 6-phosphate <=> D-Fructose 6-phosphate (R00771, EC 5.3.1.9). Catalysed by glucose-6-phosphate isomerase: pgi (HF329_07825).
  UDP-glucose + D-Glucose 6-phosphate => alpha,alpha'-Trehalose 6-phosphate. UDP-glucose + alpha-D-Glucose 6-phosphate <=> UDP + alpha,alpha'-Trehalose 6-phosphate (R02737, EC 2.4.1.15). Catalysed by trehalose 6-phosphate synthase/phosphatase: HF329_08830.
  alpha,alpha'-Trehalose 6-phosphate => alpha,alpha-Trehalose. alpha,alpha'-Trehalose 6-phosphate + H2O <=> alpha,alpha-Trehalose + Orthophosphate (R02778, EC 3.1.3.12). Catalysed by trehalose 6-phosphate synthase/phosphatase: HF329_08830.
  Cellobiose => D-Glucose. Cellobiose + H2O <=> 2 D-Glucose (R00306, EC 3.2.1.21). Catalysed by beta-glucosidase: bglX (HF329_01605), HF329_03035; beta-glucosidase: HF329_19705.
  Cellulose => Cellodextrin. Cellulose + H2O <=> Cellulose + Cellodextrin (R11307, EC 3.2.1.4). Catalysed by endoglucanase: HF329_10865, HF329_11555.
  Cellodextrin => Cellobiose + D-Glucose. Cellodextrin + (n-2) H2O <=> (n-2) D-Glucose + Cellobiose (R02887, EC 3.2.1.21). Catalysed by beta-glucosidase: bglX, HF329_03035; beta-glucosidase: HF329_19705.
  Cellodextrin <=> Cellobiose (R11308, EC 3.2.1.4). Catalysed by endoglucanase: HF329_10865, HF329_11555.
  Maltose => D-Glucose. Maltose + H2O <=> 2 D-Glucose (R00028, EC 3.2.1.20). Catalysed by alpha-glucosidase: HF329_02825, HF329_25910.
  Maltose => D-Glucose + Amylose. Amylose + n D-Glucose <=> n Maltose (R05196, EC 2.4.1.25). Catalysed by 4-alpha-glucanotransferase: HF329_32730.
  Sucrose => D-Glucose + D-Fructose. Sucrose + H2O <=> D-Fructose + D-Glucose (R00801, EC 3.2.1.20). Catalysed by alpha-glucosidase: HF329_02825, HF329_25910.
  D-Fructose => D-Fructose 6-phosphate. ATP + D-Fructose <=> ADP + D-Fructose 6-phosphate (R00760, EC 2.7.1.4). Catalysed by fructokinase: HF329_18080.
  beta-D-Glucoside => D-Glucose. beta-D-Glucoside + H2O <=> D-Glucose + ROH (R03527, EC 3.2.1.21). Catalysed by beta-glucosidase: bglX, HF329_03035; beta-glucosidase: HF329_19705.

[Compounds on the reference map, across all species]
UDP-glucose; D-Glucose; D-Fructose 6-phosphate; Sucrose; D-Glucose 6-phosphate; D-Fructose; D-Glucose 1-phosphate; Cellobiose; Maltose; Isomaltose; Starch; Dextran; GDP-glucose; ADP-glucose; CDP-glucose; beta-D-Glucose 1-phosphate; alpha,alpha'-Trehalose 6-phosphate; Amylose; Dextrin; Cellulose; beta-D-Glucoside; 1,3-beta-D-Glucan; Cyclomaltodextrin; alpha,alpha-Trehalose; alpha-D-Glucose 1,6-bisphosphate; Levanbiose; Cellodextrin; Maltodextrin; Sucrose 6'-phosphate; Maltose 6'-phosphate; (2,1-beta-D-Fructosyl)n; 6-Phospho-beta-D-glucosyl-(1,4)-D-glucose; 3-Ketosucrose; Levan; 1-alpha-D-[(1->4)-alpha-D-Glucosyl](n-1)-alpha-D-glucopyranoside; Sucrose 6-phosphate; alpha-Maltose 1-phosphate

[Related pathways]
  Glycolysis / Gluconeogenesis; Amino sugar and nucleotide sugar metabolism
